AGORA2 Stomatobaculum longum ACC2: Folate metabolism
Organism: Stomatobaculum longum ACC2
14 reactions and 10 genes.

reaction | equation | compartment | EC | gene rule | PMID
ADCS: 4-amino-4-deoxychorismate synthase | chorismate + L-glutamine → 4-amino-4-deoxychorismate + L-glutamate | cytosol | 2.6.1.85 | HMPREF9623_RS03310 | -
DHFS: dihydrofolate synthase | ATP + Dihydropteroate + L-glutamate → ADP + 7,8-Dihydrofolate + H+ + phosphate | cytosol | 6.3.2.12 | HMPREF9623_RS03130 and HMPREF9623_RS03130 | -
DHFOR2: dihydrofolate reductase | 7,8-Dihydrofolate + NADP+ ⇌ Folate + NADPH | cytosol | 1.5.1.3 | HMPREF9623_RS01100 | -
DHFR: Dihydrofolate Reductase | 7,8-Dihydrofolate + H+ + NADPH ⇌ NADP+ + 5,6,7,8-Tetrahydrofolate | cytosol | 1.5.1.3 | HMPREF9623_RS01100 | -
FPGS_tm: TetrahydrofolateL-glutamate gamma-ligase (ADP-forming) | ATP + L-glutamate + 5,6,7,8-Tetrahydrofolate → ADP + H+ + phosphate + Tetrahydrofolyl-[Glu](2) | cytosol | 6.3.2.17 | HMPREF9623_RS03130 and HMPREF9623_RS03130 | -
FTHFL: Formate-Tetrahydrofolate Ligase | ATP + Formate + 5,6,7,8-Tetrahydrofolate → 10-Formyltetrahydrofolate + ADP + phosphate | cytosol | 6.3.2.17 | HMPREF9623_RS02990 | -
FPGS7: Folylpolyglutamate Synthetase (10Fthf) | 10-Formyltetrahydrofolate + ATP + 4 L-glutamate → 10-formyltetrahydrofolate-[Glu](5) + ADP + 3 H2O + H+ + phosphate | cytosol | 6.3.2.17 | HMPREF9623_RS03130 and HMPREF9623_RS03130 | -
MTHFC: Methenyltetrahydrofolate Cyclohydrolase | H2O + 5,10-Methenyltetrahydrofolate ⇌ 10-Formyltetrahydrofolate + H+ | cytosol | 3.5.4.9 | HMPREF9623_RS02990 or (HMPREF9623_RS00930 and HMPREF9623_RS00930) | -
GLUFORT: Glutamate formiminotransferase (EC 2.1.2.5) @ Glutamate formyltransferase | 5-Formiminotetrahydrofolate + L-glutamate ⇌ N-Formimidoyl-L-glutamate + H+ + 5,6,7,8-Tetrahydrofolate | cytosol | 2.1.2.5 | ftcD [HMPREF9623_RS03005] | -
DAPMDH: Meso-diaminopimelate D-dehydrogenase | meso-2,6-Diaminoheptanedioate + H2O + NADP+ ⇌ H+ + L-2-Amino-6-oxopimelate + NADPH + Ammonium | cytosol | 1.4.1.16 | HMPREF9623_RS04525 | -
FORTHFC: Formiminotetrahydrofolate Cyclodeaminase (Ec 4.3.1.4) | 5-Formiminotetrahydrofolate + 2 H+ ⇌ 5,10-Methenyltetrahydrofolate + Ammonium | cytosol | 3.2.1.18 | HMPREF9623_RS03000 | -
MTHFD: Methylenetetrahydrofolate Dehydrogenase (NADP) | 5,10-Methylenetetrahydrofolate + NADP+ ⇌ 5,10-Methenyltetrahydrofolate + NADPH | cytosol | 1.5.1.5 | HMPREF9623_RS00930 and HMPREF9623_RS00930 | -
FTHFCL: 5-Formethyltetrahydrofolate Cyclo-Ligase | 5-formyltetrahydrofolate(2-) + ATP → ADP + 5,10-Methenyltetrahydrofolate + phosphate | cytosol | 6.3.3.2 | HMPREF9623_RS00070 | -
METFR: methylenetetrahydrofolate reductase NADPH2 | 5-Methyltetrahydrofolate + NADP+ ⇌ 2 H+ + 5,10-Methylenetetrahydrofolate + NADPH | cytosol | 1.5.1.20 | metF [HMPREF9623_RS01930] | -

Genes: HMPREF9623_RS03310, HMPREF9623_RS04525, HMPREF9623_RS01100, HMPREF9623_RS03130, HMPREF9623_RS03000, HMPREF9623_RS00070, HMPREF9623_RS02990, ftcD, metF, HMPREF9623_RS00930